Organism: Lactiplantibacillus mudanjiangensis. Proteins placed by automatic annotation (unreviewed entries).

Member: acyl phosphate:glycerol-3-phosphate acyltransferase (EC 2.3.1.275). Genes: plsY (MUDAN_MDHGFNIF_02815, A0A660E4X8)
  an acyl phosphate + sn-glycerol 3-phosphate = a 1-acyl-sn-glycero-3-phosphate + phosphate [RHEA:34075]
Member: phosphate acyltransferase (EC 2.3.1.274). Genes: plsX (MUDAN_MDHGFNIF_01356, A0A660E266)
  a fatty acyl-[ACP] + phosphate = an acyl phosphate + holo-[ACP] [RHEA:42292]

Pathway: phospholipid metabolism (lipid metabolism) in Lactiplantibacillus mudanjiangensis.
